PpGpp biosynthesis in Mycobacterium sinensis

Class: Purine metabolism. Proteins placed by automatic annotation (unreviewed entries).

Sub-pathway: ppGpp from GTP
Step 1 of 2: GTP diphosphokinase (EC 2.7.6.5). Genes: relA (JDM601_2370, F5YVE9)
  GTP + ATP = guanosine 3'-diphosphate 5'-triphosphate + AMP [RHEA:22088]
